Folate Metabolism in Nocardia paucivorans NBRC 100373
Subsystem of EMBL GEMs Nocardia paucivorans NBRC 100373, a genome-scale metabolic model of Nocardia paucivorans NBRC 100373. It holds 16 reactions and 15 genes.
The model file names no subsystems; reactions are grouped by the subsystem or pathway that their identifiers have in BiGG, VMH, KEGG or MetaCyc, so a group may be only a fragment of its pathway.

- NADPH + Folate => 7,8-Dihydrofolate + NADP+ in the cytosol. Folate reductase (EC 1.5.1.3), encoded by WP_040792148.1.
- Glycolaldehyde + H2O + NAD+ => Glycolate + 2 H+ + NADH in the cytosol. Glycolaldehyde dehydrogenase (EC 1.2.1.21), encoded by WP_040789719.1 or WP_040790756.1 or WP_051133319.1.
- ATP + 2 Amino 4 hydroxy 6 hydroxymethyl 7 8 dihydropteridine => AMP + H+ + 2 Amino 4 hydroxy 6 hydroxymethyl 7 8 dihydropteridine diphosphate in the cytosol. 2-amino-4-hydroxy-6-hydroxymethyldihydropteridine diphosphokinase, encoded by WP_040788148.1.
- 4-Aminobenzoate + 2 Amino 4 hydroxy 6 hydroxymethyl 7 8 dihydropteridine diphosphate => Dihydropteroate + Diphosphate in the cytosol. Dihydropteroate synthase (EC 2.5.1.15), encoded by WP_040788146.1 or WP_040791984.1.
- 5-Formyltetrahydrofolate + H+ => H2O + 5,10-Methenyltetrahydrofolate in the cytosol. Aminomethyltransferase (EC 2.1.2.10), encoded by WP_040790042.1 or WP_051133391.1.
- H2O + 5,10-Methenyltetrahydrofolate <=> 10-Formyltetrahydrofolate + H+ in the cytosol. Methenyltetrahydrofolate cyclohydrolase (EC 3.5.4.9), encoded by WP_040790469.1 or WP_040791008.1.
- 10-Formyltetrahydrofolate + H2O => Formate + H+ + 5,6,7,8-Tetrahydrofolate in the cytosol. Formyltetrahydrofolate deformylase (EC 3.5.1.10), encoded by WP_040792763.1.
- ATP + Formate + 5,6,7,8-Tetrahydrofolate => 10-Formyltetrahydrofolate + ADP + Phosphate in the cytosol. Formate-tetrahydrofolate ligase (EC 6.3.4.3), encoded by WP_040790469.1.
- Glycine + NAD+ + 5,6,7,8-Tetrahydrofolate => CO2 + 5,10-Methylenetetrahydrofolate + NADH + Ammonium in the cytosol. Glycine Cleavage System (EC 2.1.2.10), encoded by WP_040790515.1.
- 5,10-Methylenetetrahydrofolate + NADP+ <=> 5,10-Methenyltetrahydrofolate + NADPH in the cytosol. Methylenetetrahydrofolate dehydrogenase (NADP) (EC 1.5.1.5), encoded by WP_040790469.1.
- H2O + 5,10-Methenyltetrahydrofolate => 5-Formyltetrahydrofolate + H+ in the cytosol. Tetrahydrofolate aminomethyltransferase (EC 2.1.2.10), no gene assigned.
- 5-Formyltetrahydrofolate + ATP => ADP + 5,10-Methenyltetrahydrofolate + Phosphate in the cytosol. 5 formethyltetrahydrofolate cyclo ligase (EC 6.3.3.2), encoded by WP_051133391.1.
- 5,10-Methylenetetrahydrofolate + NAD+ => 5,10-Methenyltetrahydrofolate + NADH in the cytosol. Methylenetetrahydrofolate dehydrogenase  NAD (EC 1.5.1.15), encoded by WP_040790469.1 or WP_085995100.1.
- 2 H+ + 5,10-Methylenetetrahydrofolate + NADH => 5-Methyltetrahydrofolate + NAD+ in the cytosol. 5,10-methylenetetrahydrofolate reductase (NADH) (EC 1.5.1.20), encoded by WP_085995141.1.
- H+ + 5,10-Methylenetetrahydrofolate + NADH => 5-Methyltetrahydrofolate + NAD+ in the cytosol. 5,10-methylenetetrahydrofolate reductase (NADH) (EC 1.5.1.20), encoded by WP_085995141.1.
- 2 H+ + 5,10-Methylenetetrahydrofolate + NADPH => 5-Methyltetrahydrofolate + NADP+ in the cytosol. 5 10 methylenetetrahydrofolatereductase  NADPH (EC 1.5.1.20), encoded by WP_085995141.1.